Organism: Lonicera japonica
Source: MapMan bin assignment (PLAZA 5.0)

Genes assigned to this bin (1):
- Lj4C198T4

MapMan bin: RNA processing > pre-mRNA splicing > U2-type-intron-specific major spliceosome > U2 small nuclear ribonucleoprotein particle (snRNP) > splicing factor 3B complex > component SF3B4
Identifier: 16.2.1.2.4.4
Parent bin: RNA processing > pre-mRNA splicing > U2-type-intron-specific major spliceosome > U2 small nuclear ribonucleoprotein particle (snRNP) > splicing factor 3B complex
